DNA replication - Labrus mixtus (cuckoo wrasse)
KEGG pathway lmix03030
Organism: Labrus mixtus (cuckoo wrasse) (Eukaryotes > Animals > Fishes > other Teleostei)
The steps and any description are KEGG's general ones. This genome's genes are matched to them by orthology.
Class: Genetic Information Processing > Replication and repair

## Genes
- mcm5 (132954093): (RefSeq) DNA replication licensing factor MCM5 [K02209; EC 5.6.2.3]
- mcm7 (132981559): (RefSeq) DNA replication licensing factor MCM7 isoform X1 [K02210; EC 5.6.2.3]
- mcm4 (132979236): (RefSeq) DNA replication licensing factor MCM4 [K02212; EC 5.6.2.3]
- pola1 (132994124): (RefSeq) DNA polymerase alpha catalytic subunit [K02320; EC 2.7.7.7]
- pola2 (132981858): DNA polymerase alpha subunit B [K02321]
- pole (132974218): (RefSeq) DNA polymerase epsilon catalytic subunit A [K02324; EC 2.7.7.7]
- pole2 (132993385): (RefSeq) DNA polymerase epsilon subunit 2 [K02325; EC 2.7.7.7]
- pole3 (132974079): (RefSeq) DNA polymerase epsilon subunit 3 [K02326; EC 2.7.7.7]
- pold1 (132954074): (RefSeq) DNA polymerase delta catalytic subunit [K02327; EC 2.7.7.7]
- pold2 (132973988): DNA polymerase delta subunit 2 [K02328]
- mcm2 (132977273): (RefSeq) DNA replication licensing factor MCM2 [K02540; EC 5.6.2.3]
- mcm3 (132985286): (RefSeq) DNA replication licensing factor MCM3 [K02541; EC 5.6.2.3]
- mcm6 (132978786): (RefSeq) DNA replication licensing factor MCM6 [K02542; EC 5.6.2.3]
- prim1 (132989869): (RefSeq) DNA primase small subunit [K02684; EC 2.7.7.102]
- prim2 (132975202): DNA primase large subunit [K02685]
- ssbp1 (132956204): single-strand DNA-binding protein [K03111]
- rnaseh1 (132984631): (RefSeq) ribonuclease H1 [K03469; EC 3.1.26.4]
- pold3 (132979535): DNA polymerase delta subunit 3 [K03504]
- pold4 (132986244): DNA polymerase delta subunit 4 [K03505]
- pole4 (132962910): (RefSeq) DNA polymerase epsilon subunit 4 [K03506; EC 2.7.7.7]
- zgc:110269 (132978801): (RefSeq) probable flap endonuclease 1 homolog [K04799; EC 3.1.-.-]
- fen1 (132994453): (RefSeq) flap endonuclease 1 [K04799; EC 3.1.-.-]
- pcna (132974524): proliferating cell nuclear antigen [K04802]
- rpa1 (132980481): (RefSeq) replication protein A 70 kDa DNA-binding subunit [K07466]
- 132988009: replication protein A 70 kDa DNA-binding subunit-like isoform X1 [K07466]
- rpa2 (132983745): replication factor A2 [K10739]
- 132990999: replication factor A2 [K10739]
- rpa3 (132991449): replication factor A3 [K10740]
- dna2 (132975455): (RefSeq) DNA replication ATP-dependent helicase/nuclease DNA2 [K10742; EC 5.6.2.3, 3.1.-.-]
- rnaseh2a (132991855): (RefSeq) ribonuclease H2 subunit A [K10743; EC 3.1.26.4]
- rnaseh2b (132986727): ribonuclease H2 subunit B [K10744]
- rnaseh2c (132982049): ribonuclease H2 subunit C [K10745]
- lig1 (132979507): (RefSeq) DNA ligase 1 [K10747; EC 6.5.1.1, 6.5.1.6, 6.5.1.7]
- rfc1 (132954990): replication factor C subunit 1 [K10754]
- rfc4 (132958444): replication factor C subunit 2/4 [K10755]
- rfc2 (132967032): replication factor C subunit 2/4 [K10755]
- rfc5 (132974361): replication factor C subunit 3/5 [K10756]
- rfc3 (132987989): replication factor C subunit 3/5 [K10756]
